XMP biosynthesis via de novo pathway in Bordetella genomosp. 9

Class: Purine metabolism. Proteins placed by automatic annotation (unreviewed entries).

Sub-pathway: XMP from IMP
Step 1 of 1: IMP dehydrogenase (EC 1.1.1.205). Genes: guaB (CAL13_09135, A0A1W6YZG9), guaB (CAL26_16725, A0A261R3Q8)
  IMP + NAD(+) + H2O = XMP + NADH + H(+) [RHEA:11708]
